Urate degradation in Halomonas ventosae

Class: Purine metabolism. Proteins placed by automatic annotation (unreviewed entries).

Sub-pathway: (S)-allantoin from urate
Step 3 of 3: 2-oxo-4-hydroxy-4-carboxy-5-ureidoimidazoline decarboxylase (EC 4.1.1.97). Genes: BCL64_107155 (A0A2T0VMX8)
  5-hydroxy-2-oxo-4-ureido-2,5-dihydro-1H-imidazole-5-carboxylate + H(+) = (S)-allantoin + CO2 [RHEA:26301]
